Sinorhizobium meliloti LMB1
===========================

Carbohydrate-active enzymes of this genome, by CAZy family (locus or protein name [GenBank protein]).
Taxonomy ID: 382
Lineage: cellular organisms; Bacteria; Pseudomonadati; Pseudomonadota; Alphaproteobacteria; Hyphomicrobiales; Rhizobiaceae; Sinorhizobium/Ensifer group; Sinorhizobium
Glycoside Hydrolases (GH) in 49 proteins; GlycosylTransferases (GT) in 75 proteins; Polysaccharide Lyases (PL) in 1 proteins; Carbohydrate Esterases (CE) in 5 proteins; Carbohydrate-Binding Modules (CBM) in 9 proteins

GH1 (1): SO078_14190 [WRQ67219.1]
GH2 (2): SO078_19420 [WRQ70639.1]; SO078_09670 [WRQ66364.1]
GH3 (1): SO078_07545 (NagZ) [WRQ69067.1]
GH4 (3): SO078_19450 [WRQ70645.1]; SO078_19475 [WRQ70650.1]; SO078_20855 [WRQ69359.1]
GH13 (3): SO078_19885 [WRQ70729.1]; SO078_11945 [WRQ66798.1]; SO078_03100 [WRQ68227.1]
GH16 (3): SO078_21685 (ExoK) [WRQ69517.1]; SO078_27485 [WRQ70987.1]; SO078_22885 (ExsH) [WRQ69743.1]
GH20 (1): SO078_21725 [WRQ69523.1]
GH23 (5): SO078_29745 [WRQ71995.1]; SO078_29725 [WRQ72092.1]; SO078_05120 [WRQ68605.1]; SO078_07740 [WRQ69103.1]; SO078_10775 [WRQ66573.1]
GH23+GH23 (1): SO078_10800 [WRQ66578.1]
GH25 (3): SO078_23815 [WRQ69916.1]; SO078_04150 [WRQ68424.1]; SO078_10820 [WRQ66582.1]
GH26 (1): SO078_17100 [WRQ70188.1]
GH33 (1): SO078_18685 [WRQ70500.1]
GH42 (1): SO078_21630 [WRQ69506.1]
GH43+CBM91 (1): SO078_09605 [WRQ66351.1]
GH51 (1): SO078_22845 [WRQ69735.1]
GH63 (1): SO078_21620 [WRQ69504.1]
GH102 (1): SO078_16165 [WRQ67587.1]
GH103 (4): SO078_10825 [WRQ66583.1]; SO078_13790 [WRQ67142.1]; SO078_16000 [WRQ67554.1]; SO078_00920 [WRQ67811.1]
GH127 (1): SO078_19575 [WRQ70670.1]
GH144 (1): SO078_11330 [WRQ66682.1]
GH148 (1): SO078_20685 [WRQ69326.1]
GH154 (1): SO078_16650 [WRQ70104.1]
GH176 (1): SO078_18805 [WRQ70524.1]
GHnc (4): SO078_02995 [WRQ68208.1]; SO078_11450 [WRQ66703.1]; SO078_18220 [WRQ70408.1]; SO078_24015 [WRQ69950.1]
GT1 (2): SO078_23270 [WRQ69815.1]; SO078_23280 [WRQ69817.1]
GT2 (17): SO078_21670 (ExoM) [WRQ69514.1]; SO078_21895 [WRQ69554.1]; SO078_17415 [WRQ70249.1]; SO078_24105 [WRQ69967.1]; SO078_20075 [WRQ70766.1]; SO078_22975 (ExoU) [WRQ69760.1]; SO078_21665 (ExoO) [WRQ69513.1]; SO078_22985 (ExoW) [WRQ69762.1]; SO078_21900 [WRQ69555.1]; SO078_03070 [WRQ69237.1]; SO078_20680 [WRQ69325.1]; SO078_21675 (ExoA) [WRQ69515.1]; SO078_05030 [WRQ68589.1]; SO078_24645 [WRQ70055.1]; SO078_07780 [WRQ69264.1]; SO078_17110 [WRQ70190.1]; SO078_22065 [WRQ69587.1]
GT2+GT4 (1): SO078_22100 [WRQ69594.1]
GT4 (23): SO078_07795 [WRQ69113.1]; SO078_22725 [WRQ69711.1]; SO078_18800 [WRQ70523.1]; SO078_23400 [WRQ69840.1]; SO078_24050 [WRQ69957.1]; SO078_20670 [WRQ69323.1]; SO078_23390 [WRQ69838.1]; SO078_24060 [WRQ69959.1]; SO078_06005 [WRQ68774.1]; SO078_23495 [WRQ69855.1]; SO078_07785 [WRQ69111.1]; SO078_22090 [WRQ69592.1]; SO078_18240 [WRQ70412.1]; SO078_23275 [WRQ69816.1]; SO078_20665 [WRQ69322.1]; SO078_05990 [WRQ68771.1]; SO078_23500 [WRQ69856.1]; SO078_23445 [WRQ69848.1]; SO078_22055 [WRQ69585.1]; SO078_24055 [WRQ69958.1]; SO078_22040 [WRQ69582.1]; SO078_24160 [WRQ69978.1]; SO078_07790 [WRQ69112.1]
GT5 (2): SO078_20225 (GlgA) [WRQ70795.1]; SO078_13980 (GlgA) [WRQ67178.1]
GT8 (2): SO078_24095 [WRQ69966.1]; SO078_13415 [WRQ67070.1]
GT19 (1): SO078_07460 (LpxB) [WRQ69050.1]
GT20 (1): SO078_27660 (OtsA) [WRQ71020.1]
GT28 (1): SO078_10715 (MurG) [WRQ66562.1]
GT30 (1): SO078_03850 (WaaA) [WRQ68365.1]
GT35 (1): SO078_13965 [WRQ67175.1]
GT45+GT2 (1): SO078_24650 [WRQ70056.1]
GT51 (7): SO078_04875 [WRQ68559.1]; SO078_24290 [WRQ69996.1]; SO078_06540 [WRQ68878.1]; SO078_15790 (MtgA) [WRQ67513.1]; SO078_00670 [WRQ67763.1]; SO078_28680 [WRQ71212.1]; SO078_23100 (PbpC) [WRQ69785.1]
GT73 (1): SO078_16515 [WRQ70083.1]
GT83 (2): SO078_05025 [WRQ68588.1]; SO078_16505 [WRQ70081.1]
GT84+GH189+GH94 (1): SO078_15860 (NdvB) [WRQ67527.1]
GT107 (2): SO078_24625 [WRQ70051.1]; SO078_24675 [WRQ70061.1]
GT119 (1): SO078_10720 (FtsW) [WRQ66563.1]
GTnc (6): SO078_21680 (ExoL) [WRQ69516.1]; SO078_16530 [WRQ70086.1]; SO078_03995 [WRQ68393.1]; SO078_22045 [WRQ69583.1]; SO078_24065 [WRQ69960.1]; SO078_18245 [WRQ70413.1]
PL1 (1): SO078_23465 [WRQ69851.1]
CE1 (1): SO078_25010 [WRQ71804.1]
CE4 (2): SO078_23180 (PuuE) [WRQ69798.1]; SO078_21315 (PuuE) [WRQ69446.1]
CE9 (1): SO078_00780 (NagA) [WRQ67785.1]
CE11 (1): SO078_10665 (LpxC) [WRQ66552.1]
CBM48+GH13 (4): SO078_13970 (GlgB) [WRQ67176.1]; SO078_20930 (GlgX) [WRQ69373.1]; SO078_20925 (TreZ) [WRQ69372.1]; SO078_13990 (GlgX) [WRQ67180.1]
CBM50 (3): SO078_16345 (LysM) [WRQ67621.1]; SO078_05425 [WRQ68662.1]; SO078_13700 [WRQ67124.1]
CBM50+CBM50 (1): SO078_07600 [WRQ69077.1]